# O-Antigen nucleotide sugar biosynthesis - Aureliella helgolandensis
KEGG pathway ahel00541
Organism: Aureliella helgolandensis (Prokaryotes > Bacteria > Planctomycetota > Aureliella)
Genes are placed on KEGG's reference pathway by orthology. The organism may not use every step.
Class: Metabolism > Glycan biosynthesis and metabolism

UDP-ManNAc3NAcA biosynthesis, UDP-GlcNAc => UDP-ManNAc3NAcA (module M01035, complete in this genome):
1. UDP-N-acetyl-alpha-D-glucosamine => UDP-N-acetyl-2-amino-2-deoxy-D-glucuronate. UDP-N-acetyl-alpha-D-glucosamine + 2 NAD+ + H2O <=> UDP-N-acetyl-2-amino-2-deoxy-D-glucuronate + 2 NADH + 2 H+ (R00421, EC 1.1.1.136). Catalysed by UDP-N-acetyl-D-glucosamine/UDP-N-acetyl-D-galactosamine dehydrogenase: wbpA (Q31a_44960).
2. UDP-N-acetyl-2-amino-2-deoxy-D-glucuronate => UDP-2-acetamido-2-deoxy-alpha-D-ribo-hex-3-uluronate. UDP-N-acetyl-2-amino-2-deoxy-D-glucuronate + NAD+ <=> UDP-2-acetamido-2-deoxy-alpha-D-ribo-hex-3-uluronate + NADH + H+ (R10140, EC 1.1.1.335). Catalysed by UDP-N-acetyl-2-amino-2-deoxyglucuronate dehydrogenase: ycjS_2 (Q31a_45900).
3. UDP-2-acetamido-2-deoxy-alpha-D-ribo-hex-3-uluronate => UDP-2-acetamido-3-amino-2,3-dideoxy-alpha-D-glucuronate. UDP-2-acetamido-2-deoxy-alpha-D-ribo-hex-3-uluronate + L-Glutamate <=> UDP-2-acetamido-3-amino-2,3-dideoxy-alpha-D-glucuronate + 2-Oxoglutarate (R10141, EC 2.6.1.98). Catalysed by UDP-2-acetamido-2-deoxy-ribo-hexuluronate aminotransferase: wbpE_2 (Q31a_44980).
4. UDP-2-acetamido-3-amino-2,3-dideoxy-alpha-D-glucuronate => UDP-2,3-diacetamido-2,3-dideoxy-alpha-D-glucuronate. Acetyl-CoA + UDP-2-acetamido-3-amino-2,3-dideoxy-alpha-D-glucuronate <=> CoA + UDP-2,3-diacetamido-2,3-dideoxy-alpha-D-glucuronate (R10100, EC 2.3.1.201). Catalysed by UDP-2-acetamido-3-amino-2,3-dideoxy-glucuronate N-acetyltransferase: fdtC (Q31a_30440), wbpD (Q31a_44990).
5. UDP-2,3-diacetamido-2,3-dideoxy-alpha-D-glucuronate <=> UDP-2,3-diacetamido-2,3-dideoxy-alpha-D-mannuronate (R09600, EC 5.1.3.23). Catalysed by UDP-GlcNAc3NAcA epimerase: wbpI_1 (Q31a_45020).

UDP-GalNAcA biosynthesis, UDP-GlcNAc => UDP-GalNAcA (module M01036, complete in this genome):
1. UDP-N-acetyl-alpha-D-glucosamine => UDP-N-acetyl-2-amino-2-deoxy-D-glucuronate. Reaction R00421 (wbpA), as in step 1 of module M01035.
2. UDP-N-acetyl-2-amino-2-deoxy-D-glucuronate <=> UDP-N-acetyl-D-galactosaminuronic acid (R08706, EC 5.1.3.45). Catalysed by UDP-N-acetylglucosamine/UDP-N-acetyl-alpha-D-glucosaminouronate 4-epimerase: Q31a_44970.
3. From the substrate of step 1: UDP-N-acetyl-alpha-D-glucosamine <=> UDP-N-acetyl-D-galactosamine (R00418, EC 5.1.3.7). Catalysed by UDP-N-acetylglucosamine/UDP-N-acetyl-alpha-D-glucosaminouronate 4-epimerase: Q31a_44970.
4. UDP-N-acetyl-D-galactosamine => UDP-N-acetyl-D-galactosaminuronic acid. UDP-N-acetyl-D-galactosamine + 2 NAD+ + H2O <=> UDP-N-acetyl-D-galactosaminuronic acid + 2 NADH + 2 H+ (R06894, EC 1.1.1.-). Catalysed by UDP-N-acetyl-D-glucosamine/UDP-N-acetyl-D-galactosamine dehydrogenase: wbpA.

GDP-D-Rha4N biosynthesis, Fru-6P => GDP-D-Rha4N (module M01006, complete in this genome):
1. D-Fructose 6-phosphate => D-Mannose 6-phosphate. D-Mannose 6-phosphate <=> D-Fructose 6-phosphate (R00772, EC 5.3.1.8). Catalysed by mannose-6-phosphate isomerase: gmuF (Q31a_55440).
2. D-Mannose 6-phosphate <=> D-Mannose 1-phosphate (R01818, EC 5.4.2.8). Catalysed by phosphomannomutase: glmM (Q31a_50120).
3. D-Mannose 1-phosphate <=> GDP-mannose. GTP + D-Mannose 1-phosphate <=> Diphosphate + GDP-mannose (R00885, EC 2.7.7.13). Catalysed by mannose-1-phosphate guanylyltransferase: manC (Q31a_21970).
4. GDP-mannose => GDP-4-dehydro-6-deoxy-D-mannose. GDP-mannose <=> GDP-4-dehydro-6-deoxy-D-mannose + H2O (R00888, EC 4.2.1.47). Catalysed by GDPmannose 4,6-dehydratase: gmd_1 (Q31a_13490), gmd_2 (Q31a_45190), gmd_3 (Q31a_49380).
5. GDP-4-dehydro-6-deoxy-D-mannose => GDP-4-amino-4,6-dideoxy-alpha-D-mannose. GDP-4-amino-4,6-dideoxy-alpha-D-mannose + 2-Oxoglutarate <=> GDP-4-dehydro-6-deoxy-D-mannose + L-Glutamate (R10460, EC 2.6.1.102). Catalysed by perosamine synthetase: epsN_2 (Q31a_17810), epsN_3 (Q31a_30460), epsN_4 (Q31a_45130).

dTDP-L-Rha biosynthesis, Glc-1P => dTDP-L-Rha (module M00793, partly present):
1. D-Glucose 1-phosphate => dTDP-glucose. dTTP + D-Glucose 1-phosphate <=> Diphosphate + dTDP-glucose (R02328, EC 2.7.7.24). Catalysed by glucose-1-phosphate thymidylyltransferase: rmlA (Q31a_56860).
2. dTDP-glucose => dTDP-4-oxo-6-deoxy-D-glucose. dTDP-glucose <=> dTDP-4-oxo-6-deoxy-D-glucose + H2O (R06513, EC 4.2.1.46). Catalysed by dTDP-glucose 4,6-dehydratase: rffG_2 (Q31a_56870).
3. dTDP-4-oxo-6-deoxy-D-glucose => dTDP-4-dehydro-beta-L-rhamnose. Reaction R06514. No gene is listed for this step.
4. dTDP-4-dehydro-beta-L-rhamnose => dTDP-L-rhamnose. dTDP-L-rhamnose + NADP+ <=> dTDP-4-dehydro-beta-L-rhamnose + NADPH + H+ (R02777, EC 1.1.1.133). Catalysed by dTDP-4-dehydrorhamnose reductase: rfbD (Q31a_20720).

CDP-Abe biosynthesis, Glc-1P => CDP-Abe (module M01030, partly present):
1. D-Glucose 1-phosphate <=> CDP-glucose. CTP + D-Glucose 1-phosphate <=> Diphosphate + CDP-glucose (R00956, EC 2.7.7.33). Catalysed by glucose-1-phosphate cytidylyltransferase: rfbF (Q31a_64240).
2. CDP-glucose => CDP-4-dehydro-6-deoxy-D-glucose. CDP-glucose <=> CDP-4-dehydro-6-deoxy-D-glucose + H2O (R02426, EC 4.2.1.45). Catalysed by CDP-glucose 4,6-dehydratase: rfbG (Q31a_64250).
3. CDP-4-dehydro-6-deoxy-D-glucose => CDP-4-dehydro-3,6-dideoxy-D-glucose. Reaction R03391 or R03392. No gene is listed for this step.
4. CDP-4-dehydro-3,6-dideoxy-D-glucose => CDP-abequose. Reaction R08711. No gene is listed for this step.

Further reactions:
  UDP-glucose => UDP-glucuronate. UDP-glucose + H2O + 2 NAD+ <=> UDP-glucuronate + 2 NADH + 2 H+ (R00286, EC 1.1.1.22). Catalysed by UDPglucose 6-dehydrogenase: tuaD (Q31a_49370).
  GDP-4-dehydro-6-deoxy-D-mannose => GDP-L-fucose. GDP-L-fucose + NADP+ <=> GDP-4-dehydro-6-deoxy-D-mannose + NADPH + H+ (R05692, EC 1.1.1.271). Catalysed by GDP-L-fucose synthase: fcl (Q31a_49390).
  UDP-N-acetyl-alpha-D-glucosamine <=> UDP-N-acetyl-D-mannosamine (R00420, EC 5.1.3.14). Catalysed by UDP-N-acetylglucosamine 2-epimerase (non-hydrolysing): wbpI_2 (Q31a_52090), wecB (Q31a_44940).
  D-Glucose 1-phosphate <=> UDP-glucose. UTP + D-Glucose 1-phosphate <=> Diphosphate + UDP-glucose (R00289, EC 2.7.7.9). Catalysed by UTP--glucose-1-phosphate uridylyltransferase: gtaB (Q31a_23270).
  N-Acetyl-alpha-D-glucosamine 1-phosphate => UDP-N-acetyl-alpha-D-glucosamine. UTP + N-Acetyl-alpha-D-glucosamine 1-phosphate <=> Diphosphate + UDP-N-acetyl-alpha-D-glucosamine (R00416, EC 2.7.7.23). Catalysed by bifunctional UDP-N-acetylglucosamine pyrophosphorylase / glucosamine-1-phosphate N-acetyltransferase: glmU_2 (Q31a_50840).

Other genes on the map:
  arnA (Q31a_22510): Bifunctional polymyxin resistance protein ArnA [K01784; EC 5.1.3.2]
  Q31a_22580: UDP-glucose 4-epimerase [K01784; EC 5.1.3.2]
  galE (Q31a_56150): UDP-glucose 4-epimerase [K01784; EC 5.1.3.2]
  rffG_1 (Q31a_23920): dTDP-glucose 4,6-dehydratase 2 [K08679; EC 5.1.3.6]

Modules complete in this genome:
  CMP-KDO biosynthesis, ribulose-5P => CMP-KDO (M00063)
  GDP-L-Fuc biosynthesis, GDP-Man => GDP-L-Fuc (M01016)
  UDP-GalNAcA biosynthesis, UDP-GlcNAc => UDP-GalNAcA (M01036)
  UDP-ManNAc3NAcA biosynthesis, UDP-GlcNAc => UDP-ManNAc3NAcA (M01035)
  GDP-D-Rha4N biosynthesis, Fru-6P => GDP-D-Rha4N (M01006)
